Renin-angiotensin system - Neogale vison (American mink)
KEGG pathway nvs04614
Organism: Neogale vison (American mink) (Eukaryotes > Animals > Mammals > Carnivora)
Projected from a reference pathway through KEGG orthologs, so not all of it need apply to this organism.
Class: Organismal Systems > Endocrine system

The renin-angiotensin system (RAS) is a peptidergic system with endocrine characteristics regarding to the regulation of the blood pressure and hydro-electrolytic balance. In the classical RAS, the enzyme renin cleaves its substrate angiotensinogen (Agt) forming the decapeptide angiotensin I that is in turn cleaved by angiotensin-converting enzyme (ACE) to produce the angiotensin II (Ang II), a key player of this system. Ang II activates its AT1 receptor (AT1R), the principal receptor that mediates the majority of the known actions of Ang II in the kidney, including vasoconstriction, renal sodium (Na+) reabsorption, and aldosterone secretion, increasing blood pressure and contributing to the development of hypertension. In addition to (ACE)/Ang II/AT1R and AT2R axis, other signaling pathways in the RAS, such as ACE2/angiotensin-(1-7)/Mas and Ang IV/IRAP, and other active peptide of the RAS, with physiological relevance as Ang III, Ang A and alamandine, are now widely recognized.

## Interactions and regulation (reference wiring, genes placed by orthology)
Key: -> activation, -| inhibition, => induced expression, =| repressed expression, --- binding, -+- dissociation, ..> indirect effect, -/- lost interaction, ... state change.
Angiotensin (1-7) -> MAS1
Alamandine -> MRGPRD
REN -> ATP6AP2
Angiotensin II -> AGTR2; AGTR1
Angiotensin A -> AGTR2; AGTR1
Angiotensin IV -> LNPEP
Angiotensin III -> AGTR2; AGTR1

## Genes
LNPEP (122917317): leucyl-cystinyl aminopeptidase [K01257; EC 3.4.11.3]
122906093: angiotensin-converting enzyme [K01283; EC 3.4.15.1]
122907308: angiotensin-converting enzyme-like protein Ace3 [K01283; EC 3.4.15.1]
PRCP (122912538): lysosomal Pro-X carboxypeptidase [K01285; EC 3.4.16.2]
122893171: cathepsin G-like [K01319; EC 3.4.21.20]
PREP (122904254): prolyl endopeptidase [K01322; EC 3.4.21.26]
122913862: kallikrein-1-like [K01325; EC 3.4.21.35]
KLK1 (122913865): kallikrein-1 [K01325; EC 3.4.21.35]
122893097: chymase [K01329; EC 3.4.21.39]
122894514: mast cell protease 1-like [K01329; EC 3.4.21.39]
REN (122918190): renin [K01380; EC 3.4.23.15]
MME (122908622): neprilysin [K01389; EC 3.4.24.11]
THOP1 (122909904): thimet oligopeptidase isoform X1 [K01392; EC 3.4.24.15]
NLN (122919136): neurolysin, mitochondrial [K01393; EC 3.4.24.16]
AGTR1 (122910442): type-1 angiotensin II receptor [K04166]
AGTR2 (122896440): angiotensin II receptor type 2 [K04167]
MAS1 (122897139): proto-oncogene Mas [K04303]
MRGPRD (122914607): Mas-related G protein-coupled receptor member D [K08392]
CPA3 (122908586): mast cell carboxypeptidase A isoform X1 [K08780; EC 3.4.17.1]
ACE2 (122897655): angiotensin-converting enzyme 2 [K09708; EC 3.4.17.23]
AGT (122898883): angiotensinogen [K09821]
ANPEP (122893426): aminopeptidase N [K11140; EC 3.4.11.2]
ENPEP (122889258): glutamyl aminopeptidase [K11141; EC 3.4.11.7]
CTSA (122916021): lysosomal protective protein [K13289; EC 3.4.16.5]
ATP6AP2 (122897621): renin receptor [K19514]
